# Cell division > cell cycle organisation > cell cycle control > CYCLIN-dependent protein kinase complex > catalytic component CDKG

Organism: Beta vulgaris subsp. vulgaris
Source: MapMan bin assignment (MapMan store resource 534)

Genes assigned to this bin (3):
- bv6_151410_rtzw
- bv4_078040_ouej
- bv5_110640_gugq

Identifier: 13.2.1.2.7
Parent bin: Cell division > cell cycle organisation > cell cycle control > CYCLIN-dependent protein kinase complex
